Gluconeogenesis in Harpegnathos saltator

Class: Carbohydrate biosynthesis. Proteins placed by automatic annotation (unreviewed entries).

Member: fructose-bisphosphatase (EC 3.1.3.11). Genes: EAI_15267 (E2B2Z9)
  beta-D-fructose 1,6-bisphosphate + H2O = beta-D-fructose 6-phosphate + phosphate [RHEA:11064]
Member: triose-phosphate isomerase (EC 5.3.1.1). Genes: EAI_16351 (E2BX54)
  D-glyceraldehyde 3-phosphate = dihydroxyacetone phosphate [RHEA:18585]
